Protein biosynthesis > ribosome biogenesis > large ribosomal subunit (LSU) > LSU processome > 60S ribosomal subunit cytoplasmic maturation > maturation factor (NSA2)
Petunia axillaris, MapMan bin assignment (PLAZA 5.0)

Identifier: 17.1.2.2.3.3
Parent bin: Protein biosynthesis > ribosome biogenesis > large ribosomal subunit (LSU) > LSU processome > 60S ribosomal subunit cytoplasmic maturation

Genes assigned to this bin (2):
- Peaxi162Scf00286g00330
- Peaxi162Scf01149g00220
